Proline degradation in Anaerobacillus isosaccharinicus NB2006

Genome GCF_001866075.3 (Bacilli); 2 of 2 orthologous groups present.

- AdhE, Succinate-semialdehyde dehydrogenase (COG1012; EC 1.2.1.16): AWH56_RS02815 (WP_071316669.1, 466 aa), AWH56_RS09335 (WP_071315421.1, 515 aa), AWH56_RS10370 (WP_071318458.1, 867 aa), AWH56_RS13095 (WP_071318286.1, 486 aa), AWH56_RS13160 (WP_071318275.1, 452 aa), AWH56_RS16080 (WP_238937854.1, 486 aa), AWH56_RS18035 (WP_071316347.1, 492 aa), AWH56_RS19840 (WP_071319211.1, 474 aa)
- PutA, Proline dehydrogenase (COG0506; EC 1.5.5.2): AWH56_RS09345 (WP_083388407.1, 300 aa)
